Ubiquinone and other terpenoid-quinone biosynthesis - Pandoraea sputorum
KEGG pathway pspu00130
Organism: Pandoraea sputorum (Prokaryotes > Bacteria > Betaproteobacteria > Pandoraea)
Genes are placed on KEGG's reference pathway by orthology. The organism may not use every step.
Class: Metabolism > Metabolism of cofactors and vitamins

Ubiquinone (UQ), also called coenzyme Q, and plastoquinone (PQ) are electron carriers in oxidative phosphorylation and photosynthesis, respectively. The quinoid nucleus of ubiquinone is derived from the shikimate pathway; 4-hydroxybenzoate is directly formed from chorismate in bacteria, while it can be formed from either chorismate or tyrosine in yeast. The following biosynthesis of terpenoid moiety involves reactions of prenylation, decarboxylation, and three hydroxylations alternating with three methylations. The order of these reactions are somewhat different between bacteria and yeast. Phylloquinone (vitamin K1), menaquinone (vitamin K2), and tocopherol (vitamin E) are fat-soluble vitamins. Phylloquinone is a compound present in all photosynthetic plants serving as a cofactor for photosystem I-mediated electron transport. Menaquinone is an obligatory component of the electron-transfer pathway in bacteria.

Ubiquinone biosynthesis, prokaryotes, chorismate (+ polyprenyl-PP) => ubiquinol (module M00117, complete in this genome):
1. Chorismate <=> 4-Hydroxybenzoate. 4-Hydroxybenzoate + Pyruvate <=> Chorismate (R01302, EC 4.1.3.40). Catalysed by chorismate lyase: NA29_19605.
2. 4-Hydroxybenzoate + all-trans-Polyprenyl diphosphate => 4-Hydroxy-3-polyprenylbenzoate. all-trans-Polyprenyl diphosphate + 4-Hydroxybenzoate <=> 4-Hydroxy-3-polyprenylbenzoate + Diphosphate (R05000, EC 2.5.1.39). Catalysed by 4-hydroxybenzoate polyprenyltransferase: NA29_24575.
3. 4-Hydroxy-3-polyprenylbenzoate => 2-Polyprenylphenol. 2-Polyprenylphenol + CO2 <=> 4-Hydroxy-3-polyprenylbenzoate (R04985, EC 4.1.1.98). Catalysed by 4-hydroxy-3-polyprenylbenzoate decarboxylase: NA29_22600; flavin prenyltransferase: NA29_01730.
4. 2-Polyprenylphenol => 2-Polyprenyl-6-hydroxyphenol. 2-Polyprenylphenol + NADPH + H+ + Oxygen <=> 2-Polyprenyl-6-hydroxyphenol + NADP+ + H2O (R08768, EC 1.14.13.240). Catalysed by 2-polyprenylphenol 6-hydroxylase: NA29_01655.
5. 2-Polyprenyl-6-hydroxyphenol => 2-Polyprenyl-6-methoxyphenol. 2-Polyprenyl-6-hydroxyphenol + S-Adenosyl-L-methionine <=> 2-Polyprenyl-6-methoxyphenol + S-Adenosyl-L-homocysteine (R08769, EC 2.1.1.222). Catalysed by 2-polyprenyl-6-hydroxyphenyl methylase / 3-demethylubiquinone-9 3-methyltransferase: NA29_19915.
6. 2-Polyprenyl-6-methoxyphenol => 2-Methoxy-6-all-trans-polyprenyl-1,4-benzoquinol. 2-Polyprenyl-6-methoxyphenol + Oxygen <=> 2-Methoxy-6-all-trans-polyprenyl-1,4-benzoquinol + H2O (R12658, EC 1.14.13.-). Catalysed by 2-octaprenyl-6-methoxyphenol hydroxylase: NA29_00925.
7. 2-Methoxy-6-all-trans-polyprenyl-1,4-benzoquinol => 5-Methoxy-2-methyl-3-(all-trans-polyprenyl)benzene-1,4-diol. S-Adenosyl-L-methionine + 2-Methoxy-6-all-trans-polyprenyl-1,4-benzoquinol <=> S-Adenosyl-L-homocysteine + 5-Methoxy-2-methyl-3-(all-trans-polyprenyl)benzene-1,4-diol (R09737, EC 2.1.1.201). Catalysed by demethylmenaquinone methyltransferase / 2-methoxy-6-polyprenyl-1,4-benzoquinol methylase: NA29_08650.
8. 5-Methoxy-2-methyl-3-(all-trans-polyprenyl)benzene-1,4-diol => 3-Demethylubiquinol. 5-Methoxy-2-methyl-3-(all-trans-polyprenyl)benzene-1,4-diol + Reduced acceptor + Oxygen <=> 3-Demethylubiquinol + Acceptor + H2O (R12067, EC 1.14.99.60). Catalysed by 3-demethoxyubiquinol 3-hydroxylase: NA29_01420.
9. 3-Demethylubiquinol => Ubiquinol. S-Adenosyl-L-methionine + 3-Demethylubiquinol <=> S-Adenosyl-L-homocysteine + Ubiquinol (R12657, EC 2.1.1.64). Catalysed by 2-polyprenyl-6-hydroxyphenyl methylase / 3-demethylubiquinone-9 3-methyltransferase: NA29_19915.

Further reactions:
- Demethylmenaquinol => Menaquinol. Demethylmenaquinol + S-Adenosyl-L-methionine <=> Menaquinol + S-Adenosyl-L-homocysteine (R09736, EC 2.1.1.163). Catalysed by demethylmenaquinone methyltransferase / 2-methoxy-6-polyprenyl-1,4-benzoquinol methylase: NA29_08650.
- Phylloquinone => Phylloquinol. Phylloquinone + NADH + H+ <=> Phylloquinol + NAD+ (R03816, EC 1.6.5.2). Catalysed by NAD(P)H dehydrogenase (quinone): NA29_21595, NA29_00350; NAD(P)H dehydrogenase (quinone): NA29_25315, NA29_13450, NA29_23680.
- Links 2-Polyprenyl-3-methyl-6-methoxy-1,4-benzoquinone and 2-Polyprenyl-3-methyl-5-hydroxy-6-methoxy-1,4-benzoquinone. 2-Polyprenyl-3-methyl-6-methoxy-1,4-benzoquinone + Reduced acceptor + Oxygen <=> 2-Polyprenyl-3-methyl-5-hydroxy-6-methoxy-1,4-benzoquinone + Acceptor + H2O (R08775, EC 1.14.13.-). Catalysed by 3-demethoxyubiquinol 3-hydroxylase: NA29_01420.
- Menaquinone => Menaquinol. Menaquinone + H+ + NADH <=> Menaquinol + NAD+ (R02964, EC 1.6.5.2). Catalysed by NAD(P)H dehydrogenase (quinone): NA29_21595, NA29_00350; NAD(P)H dehydrogenase (quinone): NA29_25315, NA29_13450, NA29_23680.
- 3-(4-Hydroxyphenyl)pyruvate => Homogentisate. 3-(4-Hydroxyphenyl)pyruvate + Oxygen <=> Homogentisate + CO2 (R02521, EC 1.13.11.27). Catalysed by 4-hydroxyphenylpyruvate dioxygenase: NA29_07985.
- 4-Hydroxybenzoyl-CoA => 4-Hydroxybenzoate. 4-Hydroxybenzoyl-CoA + H2O <=> 4-Hydroxybenzoate + CoA (R01301, EC 3.1.2.23). Catalysed by 4-hydroxybenzoyl-CoA thioesterase: NA29_11430.
- 2-Polyprenyl-6-methoxyphenol + Oxygen <=> 2-Polyprenyl-6-methoxy-1,4-benzoquinone + H2O (R08773, EC 1.14.13.-). Catalysed by 2-octaprenyl-6-methoxyphenol hydroxylase: NA29_00925.
- 2-Polyprenyl-6-methoxy-1,4-benzoquinone + S-Adenosyl-L-methionine <=> 2-Polyprenyl-3-methyl-6-methoxy-1,4-benzoquinone + S-Adenosyl-L-homocysteine (R08774). Catalysed by demethylmenaquinone methyltransferase / 2-methoxy-6-polyprenyl-1,4-benzoquinol methylase: NA29_08650.

Compounds on the reference map, across all species:
L-Tyrosine; 4-Hydroxybenzoate; p-Coumaroyl-CoA; Chorismate; Geranyl diphosphate; Geranylgeranyl diphosphate; Ubiquinol; trans-Cinnamate; Homogentisate; 4-Coumarate; Menaquinone; Isochorismate; 3-(4-Hydroxyphenyl)pyruvate; Phylloquinone; alpha-Tocopherol; gamma-Tocopherol; 2-Succinylbenzoate; 4-Hydroxybenzoyl-CoA; 2-Succinylbenzoyl-CoA; Phylloquinol; 1,4-Dihydroxy-2-naphthoate; (R)-3-(4-Hydroxyphenyl)lactate; 4-(beta-D-Glucosyloxy)benzoate; all-trans-Nonaprenyl diphosphate; Phytyl diphosphate; 2-Polyprenylphenol; (1R,6R)-6-Hydroxy-2-succinylcyclohexa-2,4-diene-1-carboxylate; Menaquinol; all-trans-Polyprenyl diphosphate; 4-Hydroxy-3-polyprenylbenzoate; Vitamin K1 epoxide; Spirodilactone; Geranylhydroquinone; 2-Phytyl-1,4-naphthoquinone; delta-Tocopherol; beta-Tocopherol; alpha-Tocotrienol; beta-Tocotrienol; gamma-Tocotrienol; delta-Tocotrienol; 1,4-Dihydroxy-2-naphthoyl-CoA; 2-Methyl-6-phytylquinol; 2,3-Dimethyl-5-phytylquinol; 2-Succinyl-5-enolpyruvyl-6-hydroxy-3-cyclohexene-1-carboxylate; Plastoquinol-9; Futalosine; Dehypoxanthine futalosine; Cyclic dehypoxanthine futalosine; 1,4-Dihydroxy-6-naphthoate; Shikonin; 2-Polyprenyl-6-hydroxyphenol; 2-Polyprenyl-6-methoxyphenol; 3,4-Dihydroxy-5-polyprenylbenzoate; 3-Methoxy-4-hydroxy-5-polyprenylbenzoate; 2-Methyl-6-solanyl-1,4-benzoquinol; Geranyl-hydroxybenzoate; 3''-Hydroxy-geranylhydroquinone; Deoxyshikonin; Dihydroechinofuran; Dihydroshikonofuran; Demethylmenaquinol; 2-Methoxy-6-all-trans-polyprenyl-1,4-benzoquinol; 5-Methoxy-2-methyl-3-(all-trans-polyprenyl)benzene-1,4-diol; 2,3-Epoxymenaquinone; 6-Geranylgeranyl-2-methylbenzene-1,4-diol; 6-Geranylgeranyl-2,3-dimethylbenzene-1,4-diol; 3-[(1-Carboxyvinyl)oxy]benzoate; 6-Amino-6-deoxyfutalosine; Demethylphylloquinol; 3-Demethylubiquinol; 2-Carboxy-1,4-naphthoquinone

Modules complete in this genome:
- Ubiquinone biosynthesis, prokaryotes, chorismate (+ polyprenyl-PP) => ubiquinol (M00117)

Related pathways:
- Oxidative phosphorylation; Phenylalanine, tyrosine and tryptophan biosynthesis; Terpenoid backbone biosynthesis
